L-tryptophan biosynthesis in Rhynchosporium agropyri

Class: Amino-acid biosynthesis. Proteins placed by automatic annotation (unreviewed entries).

Sub-pathway: L-tryptophan from chorismate
Step 4 of 5: indole-3-glycerol-phosphate synthase (EC 4.1.1.48); phosphoribosylanthranilate isomerase (EC 5.3.1.24); anthranilate synthase (EC 4.1.3.27). Genes: RAG0_01080 (A0A1E1JVC0)
  1-(2-carboxyphenylamino)-1-deoxy-D-ribulose 5-phosphate + H(+) = (1S,2R)-1-C-(indol-3-yl)glycerol 3-phosphate + CO2 + H2O [RHEA:23476]
  N-(5-phospho-beta-D-ribosyl)anthranilate = 1-(2-carboxyphenylamino)-1-deoxy-D-ribulose 5-phosphate [RHEA:21540]
  chorismate + L-glutamine = anthranilate + pyruvate + L-glutamate + H(+) [RHEA:21732]
Step 5 of 5: tryptophan synthase (EC 4.2.1.20). Genes: RAG0_10845 (A0A1E1L1H8)
  (1S,2R)-1-C-(indol-3-yl)glycerol 3-phosphate + L-serine = D-glyceraldehyde 3-phosphate + L-tryptophan + H2O [RHEA:10532]

Not placed at a step:
Other members. Genes: RAG0_08639 (A0A1E1KRR9)
